One subsystem of EMBL GEMs Gracilibacillus orientalis CGMCC 1 4250, a genome-scale metabolic model of Gracilibacillus orientalis CGMCC 1 4250: 4 reactions and 4 genes.
The model file names no subsystems; reactions are grouped by the subsystem or pathway that their identifiers have in BiGG, VMH, KEGG or MetaCyc, so a group may be only a fragment of its pathway.

reaction | equation | compartment | EC | gene rule | PMID
Acetyl CoA C acyltransferase  decanoyl CoA | Acetyl-CoA + Decanoyl CoA <-> 3-Oxododecanoyl-CoA + CoA | cytosol | 2.3.1.16 | WP_091482255.1 | -
Acyl CoA dehydrogenase  2 methylbutnoyl CoA | O2 + 2 2-Methylbutanoyl-CoA -> 2 H2O + 2 Trans-2-Methylbut-2-enoyl-CoA | cytosol | 1.3.99.2 | WP_091482253.1 or WP_091485953.1 | -
Acyl CoA dehydrogenase  decanoyl CoA | NAD+ + Decanoyl CoA <-> Trans-Dec-2-enoyl-CoA + H+ + NADH | cytosol | 1.1.1, 1.3.99.3 | - | -
3 hydroxyacyl CoA dehydrogenase | NAD+ + 3-Hydroxy-2-methylpropanoate -> H+ + NADH + S Methylmalonate semialdehyde | cytosol | - | WP_091482257.1 | -

Genes: WP_091482255.1, WP_091482253.1, WP_091485953.1, WP_091482257.1

Subsystem: Lipids